PpGpp biosynthesis in Aliidiomarina taiwanensis

Class: Purine metabolism. Proteins placed by automatic annotation (unreviewed entries).

Sub-pathway: ppGpp from GDP
Step 1 of 1: guanosine-3',5'-bis(diphosphate) 3'-diphosphatase (EC 3.1.7.2). Genes: CWE15_08635 (A0A432X0Y0)
  guanosine 3',5'-bis(diphosphate) + H2O = GDP + diphosphate + H(+) [RHEA:14253]
